EMBL GEMs Mycobacterium tusciae DSM 44153: Histidine metabolism
Organism: Mycobacterium tusciae DSM 44153
11 reactions and 13 genes.
The model file names no subsystems; reactions are grouped by the subsystem or pathway that their identifiers have in BiGG, VMH, KEGG or MetaCyc, so a group may be only a fragment of its pathway.

1. Allantoate amidinohydrolase  reversible (ALLTAHr), EC 3.5.3.4
   Allantoate + H2O <=> (-)-Ureidoglycolate + Urea  (cytosol)
   Genes: WP_083129242.1

2. Phosphoribosylpyrophosphate synthetase (PRPPS), EC 2.7.6.1
   ATP + Alpha-D-Ribose 5-phosphate <=> AMP + H+ + 5-Phospho-alpha-D-ribose 1-diphosphate  (cytosol)
   Genes: WP_083126661.1

3. ATP phosphoribosyltransferase (ATPPRT), EC 2.4.2.17
   ATP + 5-Phospho-alpha-D-ribose 1-diphosphate => Diphosphate + 1-(5-Phosphoribosyl)-ATP  (cytosol)
   Genes: WP_083123715.1

4. Phosphoribosyl-ATP pyrophosphatase (PRATPP), EC 3.6.1.31
   H2O + 1-(5-Phosphoribosyl)-ATP => H+ + Diphosphate + 1-(5-Phosphoribosyl)-AMP  (cytosol)
   Genes: WP_083123288.1

5. Phosphoribosyl-AMP cyclohydrolase (PRAMPC), EC 3.5.4.19
   H2O + 1-(5-Phosphoribosyl)-AMP => 1-(5-Phosphoribosyl)-5-[(5-phosphoribosylamino)methylideneamino]imidazole-4-carboxamide  (cytosol)
   Genes: WP_083123325.1

6. 1-(5-phosphoribosyl)-5-[(5-phosphoribosylamino)methylideneamino)imidazole-4-carboxamide isomerase (PRMICI), EC 5.3.1.16
   1-(5-Phosphoribosyl)-5-[(5-phosphoribosylamino)methylideneamino]imidazole-4-carboxamide <=> 5-[(5-phospho-1-deoxyribulos-1-ylamino)methylideneamino]-1-(5-phosphoribosyl)imidazole-4-carboxamide  (cytosol)
   Genes: WP_083123328.1

7. Imidazole-glycerol-3-phosphate synthase (IG3PS), EC 4.1.3.-
   L-Glutamine + 5-[(5-phospho-1-deoxyribulos-1-ylamino)methylideneamino]-1-(5-phosphoribosyl)imidazole-4-carboxamide => 5-Amino-1-(5-Phospho-D-ribosyl)imidazole-4-carboxamide + D-erythro-1-(Imidazol-4-yl)glycerol 3-phosphate + L-Glutamate + H+  (cytosol)
   Genes: WP_083123326.1

8. Imidazoleglycerol-phosphate dehydratase (IGPDH), EC 4.2.1.19
   D-erythro-1-(Imidazol-4-yl)glycerol 3-phosphate => H2O + 3-(Imidazol-4-yl)-2-oxopropyl phosphate  (cytosol)
   Genes: WP_083123330.1

9. Histidinol-phosphate transaminase (HSTPT), EC 2.6.1.9
   L-Glutamate + 3-(Imidazol-4-yl)-2-oxopropyl phosphate => 2-Oxoglutarate + L-Histidinol phosphate  (cytosol)
   Genes: WP_083123331.1 or WP_083125398.1 or WP_083126382.1

10. Histidinol-phosphatase (HISTP), EC 3.1.3.15
   H2O + L-Histidinol phosphate => L-Histidinol + Phosphate  (cytosol)
   Genes: WP_083128588.1

11. Histidinol dehydrogenase (HISTD), EC 1.1.1.23
   H2O + L-Histidinol + 2 Nicotinamide adenine dinucleotide => 3 H+ + L-Histidine + 2 Nicotinamide adenine dinucleotide - reduced  (cytosol)
   Genes: WP_083123332.1